Polypeptide chain elongation in Arthrobacter yangruifuii

Class: Protein biosynthesis. Proteins placed by automatic annotation (unreviewed entries).

Other members. Genes: efp (GD627_07510, A0A5N6MQ91)
